A KEGG organism pathway
Organism: Roseateles amylovorans (Prokaryotes > Bacteria > Betaproteobacteria > Roseateles)
Genes are placed on KEGG's reference pathway by orthology. The organism may not use every step.
Only part of this genome's gene assignments is listed here.

Reactions
Phosphonoacetaldehyde => Phosphonoacetate. Phosphonoacetaldehyde + NAD+ + H2O <=> Phosphonoacetate + NADH + H+ (R04251, EC 1.2.1.-). Catalysed by phosphonoacetaldehyde dehydrogenase: phnY (N4261_13295).
Phosphonoacetate => Acetate. Phosphonoacetate + H2O <=> Acetate + Orthophosphate (R00318, EC 3.11.1.2). Catalysed by phosphonoacetate hydrolase: phnA (N4261_13285).
N-Monomethyl-2-aminoethylphosphonate => Phosphonoacetaldehyde. N-Monomethyl-2-aminoethylphosphonate + Oxygen + H2O <=> Phosphonoacetaldehyde + Methylamine + Hydrogen peroxide (R13384, EC 1.5.3.27). Catalysed by 2-(methylaminoethyl)phosphonate oxidase: N4261_13315.
2-Aminoethylphosphonate => Phosphonoacetaldehyde. 2-Aminoethylphosphonate + Oxygen + H2O <=> Phosphonoacetaldehyde + Ammonia + Hydrogen peroxide (R13389, EC 1.5.3.27). Catalysed by 2-(methylaminoethyl)phosphonate oxidase: N4261_13315.

The pathway described above: Phosphonate and phosphinate metabolism - Roseateles amylovorans
KEGG pathway roi00440
Class: Metabolism > Metabolism of other amino acids
